# 485380 targets

Organism: Arabidopsis lyrata
Source: PlantRegMap
Method: promoter motif matches that lie in conserved elements or pass the FunTFBS conservation filter

Targets with a functional binding site (FunTFBS) (335):
312054, 312599, 313369, 313612, 316612, 316796, 317013, 319534, 320078, 320079, 321144, 322499, 323669, 323927, 327471, 328389, 329616, 330893, 331045, 331550, 331786, 332000, 332244, 332565, 332808,
333172, 335256, 336050, 338633, 339044, 339148, 339588, 341449, 342057, 343169, 343234, 350922, 351372, 351992, 353102, 355779, 356828, 357447, 470149, 470596, 470597, 470845, 470848, 471087, 471142,
471329, 471353, 471354, 471522, 471685, 471936, 472070, 472233, 472374, 472628, 472743, 472744, 472972, 473159, 473274, 473744, 474043, 474388, 474447, 474658, 474725, 474776, 474819, 475099, 475189,
475488, 476038, 476039, 476570, 476571, 477180, 477335, 477495, 477504, 477932, 478051, 479245, 479249, 479639, 479732, 479940, 480184, 480507, 480508, 480865, 481219, 481432, 481885, 482183, 482215,
482511, 482563, 482724, 482876, 482921, 483299, 483324, 483602, 483735, 483761, 483774, 483858, 484186, 484195, 484214, 484438, 485206, 485364, 485612, 485874, 486090, 486205, 486206, 486261, 486264,
486510, 486521, 486615, 486617, 486783, 486784, 486972, 486973, 487251, 487274, 487306, 487349, 487448, 487536, 487829, 487941, 488035, 488052, 488766, 489087, 489298, 489512, 489762, 489810, 490316,
490399, 490831, 491108, 491335, 491342, 491382, 491486, 491646, 491691, 491957, 491962, 492272, 492274, 492352, 492911, 493043, 493122, 493247, 493939, 493991, 494387, 494813, 494828, 495621, 495816,
495917, 495958, 495966, 495973, 496108, 496130, 497080, 497165, 497166, 887599, 888624, 890140, 893637, 893998, 894397, 894454, 895265, 896241, 896256, 896343, 897155, 897900, 898699, 898761, 900511,
900568, 900835, 900887, 901241, 901398, 902501, 903004, 903545, 905294, 906541, 908220, 911475, 912598, 912607, 913673, 915237, 916806, 917424, 917563, 917651, 919890, 920522, 920896, 921039, 921939,
922127, 922420, 922541, 922711, 922851, 922978, 923008, 923253, 923516, 924111, 924514, 925053, 925655, 925827, 926369, 926706, 927007, 927433, 927684, 927851, 927852, 927902, 928156, 928241, 928275,
928964, 930194, 930748, 930782, 930924, 930994, 931308, 931330, 931346, 932206, 932592, 933000, 933875, 933942, 934288, 934382, 934717, 934718, 934908, 935295, 935374, 935540, 935864, 935902, 935977,
936415, 936544, 936864, 937299, 937677, 937728, 937776, 937812, 937924, 938102, 938177, 938326, 938432, 938592, 938606, 939031, 939759, 939890, 939998, 940271, 940287, 941065, 941351, 941410, 941442,
941736, 941802, 941879, 942140, 942815, 943031, 943542, 943760, 943791, 943869, 944003, 944190, 944516, 945268, 945578, 945678, 946256, 946473, 946863, 948369, 948401, 949189, 949376, 949525, 949566,
949753, 949772, 950270, 950365, 950366, 950837, 950891, 951491, 951726, 952276

Targets with a motif in a conserved element (1056):
311286, 311431, 311525, 311790, 311843, 311956, 311964, 312030, 312408, 312429, 312620, 312664, 312791, 313028, 313572, 314037, 315035, 315042, 315436, 316118, 316221, 316241, 316721, 316768, 316857,
316927, 316941, 316979, 317389, 317456, 317764, 317768, 317804, 317922, 317971, 317994, 318005, 319460, 319461, 319606, 320067, 320242, 320281, 320982, 321394, 322384, 322443, 322448, 322696, 323036,
323132, 323930, 324018, 324032, 324038, 324619, 324620, 324943, 325029, 325400, 325490, 325857, 326110, 326244, 326738, 326799, 326902, 327304, 327351, 327819, 328000, 328588, 329014, 329043, 329112,
329472, 329509, 329621, 330015, 330455, 330484, 330667, 331395, 331733, 331859, 332111, 332329, 332390, 332756, 332761, 333224, 333465, 333664, 334309, 334563, 334708, 334826, 335126, 335233, 335306,
335514, 336548, 336994, 337119, 337930, 339423, 339443, 339769, 339887, 340538, 340841, 342502, 342565, 343134, 343509, 343571, 343891, 344798, 346362, 346389, 346451, 346452, 346453, 346455, 346926,
347894, 349318, 349833, 349845, 350872, 351269, 351347, 351743, 352144, 352174, 353574, 353623, 353917, 354188, 354635, 355133, 355525, 355547, 355584, 355755, 356549, 357563, 358240, 358320, 358729,
358942, 359035, 359111, 470081, 470083, 470088, 470233, 470234, 470308, 470417, 470436, 470470, 470695, 470724, 470815, 470889, 470899, 470900, 471258, 471331, 471351, 471352, 471398, 471399, 471432,
471447, 471480, 471564, 471574, 471668, 471669, 471939, 472093, 472171, 472263, 472301, 472398, 472410, 472519, 472531, 472678, 472693, 472731, 472839, 473074, 473075, 473107, 473228, 473229, 473256,
473339, 473366, 473506, 473514, 473703, 473830, 473992, 473993, 474002, 474153, 474340, 474375, 474413, 474555, 474703, 474789, 474944, 474999, 475057, 475074, 475075, 475142, 475149, 475251, 475269,
475376, 475431, 475783, 475799, 475816, 475845, 476148, 476192, 476244, 476296, 476300, 476333, 476449, 476532, 476544, 476589, 476734, 476776, 476807, 476817, 476881, 476912, 477028, 477067, 477185,
477193, 477251, 477291, 477320, 477332, 477366, 477510, 477514, 477590, 477694, 477717, 477812, 477867, 477894, 477918, 477939, 478006, 478009, 478079, 478184, 478188, 478217, 478286, 478288, 478443,
478455, 478464, 478465, 478588, 478721, 478737, 478773, 478942, 478958, 479029, 479057, 479156, 479167, 479182, 479224, 479255, 479309, 479336, 479344, 479345, 479356, 479380, 479404, 479436, 479452,
479518, 479611, 479647, 479684, 479722, 479750, 479911, 480003, 480033, 480132, 480175, 480191, 480213, 480227, 480346, 480488, 480553, 480752, 480753, 480760, 480941, 480991, 481003, 481036, 481046,
481178, 481264, 481378, 481536, 481677, 481692, 481760, 481792, 481807, 482042, 482182, 482339, 482441, 482460, 482461, 482470, 482594, 482613, 482689, 482716, 482783, 482818, 482844, 482892, 482933,
482947, 483031, 483038, 483133, 483192, 483318, 483415, 483427, 483491, 483504, 483577, 483603, 483690, 483698, 483803, 483824, 483853, 483894, 483935, 484005, 484011, 484013, 484033, 484057, 484073,
484148, 484163, 484168, 484191, 484333, 484370, 484422, 484429, 484430, 484550, 484701, 484745, 484959, 484963, 484968, 485066, 485240, 485242, 485296, 485313, 485327, 485388, 485410, 485427, 485551,
485594, 485607, 485748, 485754, 485760, 485794, 485893, 485977, 486045, 486116, 486150, 486203, 486315, 486318, 486407, 486553, 486577, 486578, 486650, 486924, 486992, 486999, 487009, 487063, 487065,
487162, 487226, 487244, 487264, 487276, 487361, 487367, 487368, 487377, 487414, 487470, 487481, 487629, 487679, 487696, 487703, 487751, 487754, 487963, 487976, 488014, 488074, 488090, 488152, 488160,
488201, 488236, 488304, 488330, 488367, 488404, 488472, 488603, 488653, 488722, 488753, 488760, 488800, 488848, 488869, 488886, 488888, 488891, 488893, 488897, 488925, 489072, 489277, 489289, 489351,
489361, 489362, 489574, 489606, 489648, 489817, 489845, 489910, 490158, 490265, 490276, 490278, 490476, 490508, 490509, 490680, 490712, 490732, 490755, 490770, 490794, 490823, 490839, 490856, 490872,
490979, 491005, 491027, 491028, 491075, 491076, 491122, 491252, 491262, 491288, 491303, 491329, 491683, 491684, 491776, 491780, 491807, 491858, 491902, 491981, 492048, 492087, 492088, 492106, 492249,
492258, 492273, 492304, 492399, 492423, 492611, 492732, 492752, 492753, 492783, 492810, 492918, 493170, 493326, 493483, 493541, 493585, 493618, 493920, 493934, 494100, 494156, 494201, 494277, 494484,
494534, 494602, 494659, 494684, 494744, 494802, 494824, 494942, 495022, 495046, 495081, 495082, 495092, 495156, 495170, 495179, 495185, 495214, 495215, 495420, 495487, 495568, 495572, 495607, 495630,
495766, 495829, 495985, 496014, 496030, 496297, 496330, 496331, 496427, 496448, 496533, 496535, 496546, 496584, 496641, 496649, 496651, 496670, 496742, 496844, 497238, 887692, 887793, 888668, 888770,
888858, 889153, 889727, 890357, 890595, 890638, 890688, 890983, 891234, 892077, 892272, 892520, 892707, 893121, 893182, 893389, 893517, 893654, 894371, 894704, 894853, 895182, 895385, 895396, 895488,
895553, 896320, 896342, 896469, 896474, 897247, 897524, 897698, 897920, 898671, 899207, 899705, 899731, 899984, 900413, 901326, 901436, 901830, 901854, 901971, 902143, 902358, 902529, 902531, 902576,
902826, 903021, 903923, 903949, 904129, 904517, 904771, 905222, 905653, 905913, 906399, 906417, 906699, 906834, 907461, 908032, 908546, 908599, 908693, 909736, 909785, 910368, 910369, 910550, 910790,
911029, 911053, 911640, 911684, 912012, 912222, 912370, 912397, 912549, 912582, 912699, 912705, 913449, 913657, 914276, 914595, 915392, 915783, 915870, 915977, 916303, 917652, 917793, 917815, 917892,
918021, 918215, 918311, 918499, 918538, 918726, 918979, 918980, 919108, 919164, 919226, 919333, 919388, 919585, 919625, 919812, 919825, 920022, 920141, 920142, 920164, 920318, 920387, 920458, 920561,
920571, 920672, 920744, 920787, 921022, 921071, 921072, 921153, 921163, 921244, 921531, 921634, 921775, 921800, 921869, 922159, 922245, 922436, 922640, 922906, 922937, 922996, 923075, 923338, 923636,
923651, 923657, 923739, 923800, 923832, 924071, 924117, 924165, 924484, 924667, 924738, 925035, 925202, 925638, 925912, 926296, 926394, 926497, 926520, 926527, 926567, 926613, 926719, 926763, 926783,
926945, 926953, 926972, 926998, 926999, 927059, 927083, 927133, 927187, 927239, 927337, 927472, 927476, 927508, 927565, 927596, 927597, 927706, 927816, 927862, 928106, 928119, 928123, 928208, 928411,
928475, 928476, 928508, 928513, 928599, 928663, 928719, 928823, 928824, 928875, 928923, 928962, 929222, 929307, 929358, 929397, 929511, 929584, 929585, 929617, 929618, 929690, 929724, 929759, 929776,
929807, 929810, 930040, 930439, 930537, 930770, 930902, 930917, 930930, 930934, 931036, 931049, 931131, 931158, 931271, 931276, 931277, 931326, 931437, 931493, 931532, 931769, 931890, 931920, 932004,
932028, 932055, 932059, 932181, 932182, 932325, 932367, 932607, 932683, 932821, 932978, 933024, 933062, 933390, 933558, 933693, 933705, 933745, 933782, 933819, 933869, 933983, 933986, 934136, 934293,
934330, 934422, 934426, 934441, 934533, 934610, 934672, 934727, 934959, 934984, 934985, 935009, 935099, 935114, 935260, 935265, 935552, 935619, 935623, 935625, 935630, 935657, 935697, 935858, 936746,
936837, 937138, 937278, 937638, 937642, 937821, 937893, 937908, 937966, 938064, 938089, 938189, 938223, 938234, 938241, 938312, 938330, 938498, 938542, 938591, 938877, 939042, 939208, 939472, 939482,
939699, 939745, 939859, 939865, 939900, 939904, 939973, 940069, 940070, 940072, 940289, 940290, 940294, 940325, 940494, 940535, 940609, 940652, 940670, 940683, 940745, 940821, 940836, 940873, 940949,
941015, 941038, 941166, 941278, 941293, 941393, 941455, 941476, 941545, 941565, 941712, 941995, 942024, 942029, 942058, 942118, 942188, 942350, 942354, 942357, 942358, 942506, 942719, 942793, 942896,
942976, 942977, 943062, 943112, 943398, 943471, 943502, 943750, 943904, 943987, 943995, 944293, 944342, 944404, 944436, 944474, 944597, 944709, 944722, 944731, 944745, 944750, 945018, 945110, 945158,
945184, 945396, 945441, 945626, 945946, 946047, 946418, 946515, 946602, 946645, 946724, 946845, 946991, 947019, 947029, 947127, 947402, 947483, 947487, 947666, 947705, 948218, 948708, 948717, 949022,
949039, 949040, 949044, 949114, 949118, 949390, 949413, 949632, 949847, 949862, 949952, 950049, 950087, 950332, 950416, 950526, 950832, 950983, 951254, 951257, 951297, 951309, 951310, 951350, 951500,
951503, 951505, 951584, 951606, 951710, 951932
